Protein neddylation in Ignelater luminosus

Class: Protein modification. Proteins placed by automatic annotation (unreviewed entries).

Other members. Genes: ILUMI_23091 (A0A8K0G286), ILUMI_17920 (A0A8K0G7F8)
